Polyunsaturated fatty acid biosynthesis in Sphaeramia orbicularis

Class: Lipid metabolism. Proteins placed by automatic annotation (unreviewed entries).

Member: very-long-chain 3-oxoacyl-CoA synthase (EC 2.3.1.199). Genes: elovl5 (A0A673B378)
  a very-long-chain acyl-CoA + malonyl-CoA + H(+) = a very-long-chain 3-oxoacyl-CoA + CO2 + CoA [RHEA:32727]
  (5Z,8Z,11Z,14Z)-eicosatetraenoyl-CoA + malonyl-CoA + H(+) = (7Z,10Z,13Z,16Z)-3-oxodocosatetraenoyl-CoA + CO2 + CoA [RHEA:36475]
  (9Z,12Z)-octadecadienoyl-CoA + malonyl-CoA + H(+) = (11Z,14Z)-3-oxoicosa-11,14-dienoyl-CoA + CO2 + CoA [RHEA:36503]
  (9Z,12Z,15Z)-octadecatrienoyl-CoA + malonyl-CoA + H(+) = (11Z,14Z,17Z)-3-oxoeicosatrienoyl-CoA + CO2 + CoA [RHEA:36523]
  (9Z)-octadecenoyl-CoA + malonyl-CoA + H(+) = 3-oxo-(11Z)-eicosenoyl-CoA + CO2 + CoA [RHEA:36511]
  (6Z,9Z,12Z)-octadecatrienoyl-CoA + malonyl-CoA + H(+) = 3-oxo-(8Z,11Z,14Z)-eicosatrienoyl-CoA + CO2 + CoA [RHEA:35379]
  (6Z,9Z,12Z,15Z)-octadecatetraenoyl-CoA + malonyl-CoA + H(+) = 3-oxo-(8Z,11Z,14Z,17Z)-eicosatetraenoyl-CoA + CO2 + CoA [RHEA:35391]
  (11Z)-octadecenoyl-CoA + malonyl-CoA + H(+) = 3-oxo-(13Z)-eicosenoyl-CoA + CO2 + CoA [RHEA:39679]
  (9Z)-hexadecenoyl-CoA + malonyl-CoA + H(+) = 3-oxo-(11Z)-octadecenoyl-CoA + CO2 + CoA [RHEA:39675]
Member: acyl-CoA (8-3)-desaturase (EC 1.14.19.44). Genes: fads2 (A0A673A5K5)
  (8Z,11Z,14Z,17Z)-eicosatetraenoyl-CoA + 2 Fe(II)-[cytochrome b5] + O2 + 2 H(+) = (5Z,8Z,11Z,14Z,17Z)-eicosapentaenoyl-CoA + 2 Fe(III)-[cytochrome b5] + 2 H2O [RHEA:46420]
